Path2Models BMID000000142483: Isoquinoline alkaloid biosynthesis
Organism: Torulaspora delbrueckii
2 reactions and 4 genes.
The model assigns no subsystems; reactions are grouped by the KEGG pathway of their KEGG reaction, so a group may be only a fragment of its pathway. Arrows are two-way because the pipeline did not curate directions.

- 2-oxoglutarate + L-tyrosine zwitterion <=> 3-(4-hydroxyphenyl)pyruvate + L-glutamate in the intracellular. L-tyrosine:2-oxoglutarate aminotransferase (EC 2.6.1.1, 2.6.1.5, 2.6.1.57, 2.6.1.9), encoded by ARO8 [TDEL_0D05790] or AAT2 [TDEL_0A01940] or AAT1 [TDEL_0A02510] or HIS5 [TDEL_0C04090].
- H(+) + H2O + dioxygen + L-tyrosine zwitterion <=> H(+) + NH4(+) + 3-(4-hydroxyphenyl)pyruvate + hydrogen peroxide in the intracellular. L-Tyrosine:oxygen oxidoreductase (deaminating) (EC 1.4.3.2), encoded by AAT2 [TDEL_0A01940] or AAT1 [TDEL_0A02510] or HIS5 [TDEL_0C04090] or ARO8 [TDEL_0D05790].

Genes: ARO8, AAT2, AAT1, HIS5